Porphyrin and chlorophyll metabolism in Pasteurella dagmatis
Subsystem of 754.3 (emmamglass/PATHGENN), a genome-scale metabolic model of Pasteurella dagmatis. It holds 17 reactions and 22 genes.
The model file names no subsystems; reactions are grouped by the subsystem or pathway that their identifiers have in BiGG, VMH, KEGG or MetaCyc, so a group may be only a fragment of its pathway.
The model names genes by KEGG entries, such as fpr:FP2_02770. These are probably homologs, not this organism's own genes.

- Cobalt-precorrin 5B + S-Adenosyl-L-methionine <=> Cobalt-precorrin 6 + S-Adenosyl-homocysteine + H+ in the cytosol. S-Adenosyl-L-Methionine:Cobalt-Precorrin-5B (C1)-Methyltransferase (EC 2.1.1.195), encoded by fpr:FP2_02770 or fpa:FPR_29210 or pth:PTH_0951.
- UroporphyrinogenIII + 2 S-Adenosyl-L-methionine <=> Precorrin 2 + 2 S-Adenosyl-homocysteine + H+ in the cytosol. Uroporphyrinogen Methyltransferase (EC 2.1.1.107), encoded by pdag:4362423_01977 or lal:AT746_08820.
- Precorrin 5 + H2O + S-Adenosyl-L-methionine <=> Precorrin 6A + S-Adenosyl-homocysteine + Acetate + 2 H+ in the cytosol. Precorrin 5 <=> Precorrin 6X (EC 2.1.1.152), encoded by mbry:B1812_16085.
- 2 Bilirubin + O2 => 2 Biliverdin + 2 H2O in the cytosol. Bilirubin:oxygen oxidoreductase (EC 1.3.3.5), encoded by pue:FV140_01735.
- 4 Fe2+ + O2 + 4 H+ <=> 4 fe3 + 2 H2O in the cytosol. Ferroxidase, Iron Ii:Oxygen Oxidoreductase (EC 1.16.3.1), encoded by gau:GAU_3352 or saci:Sinac_7157.
- Dimethylbenzimidazole + Nicotinate ribonucleotide <=> alpha-Ribazole 5'-phosphate + H+ + Niacin in the cytosol. CobT (EC 2.4.2.21), encoded by bpl:BURPS1106A_1037.
- Co2+ + Sirohydrochlorin <=> Cobalt-precorrin 2 + 2 H+ in the cytosol. Anaerobic Cobalt Chelatase (EC 4.99.1.3), encoded by kal:KALB_1452.
- UroporphyrinogenI + 4 H+ => CoproporphyrinogenI + 4 CO2 in the cytosol. RXN-10642 (EC 4.1.1.37), encoded by pdag:4362423_01497.
- L-Glutamate1-semialdehyde <=> 5-Aminolevulinate in the cytosol. (S)-4-Amino-5-oxopentanoate 4,5-aminomutase (EC 5.4.3.8), encoded by ncn:BZZ01_15460 or pdag:4362423_00538.
- 2 5-Aminolevulinate => 2 H2O + H+ + Porphobilinogen in the cytosol. 5-Aminolevulinate hydro-lyase(adding 5-aminolevulinate and (EC 4.2.1.24), encoded by pdag:4362423_01485.
- 4 Porphobilinogen + H2O => Hydroxymethylbilane + 4 NH3 in the cytosol. (4-[2-carboxyethyl]-3-[carboxymethyl]pyrrol-2-yl)methyltransferase (hydrolysing) (EC 2.5.1.61, 4.3.1.8), encoded by pdag:4362423_01975.
- Hydroxymethylbilane <=> H2O + UroporphyrinogenIII in the cytosol. Hydroxymethylbilane hydro-lyase(cyclizing) (EC 4.2.1.75), encoded by pdag:4362423_01976.
- 4 H+ + UroporphyrinogenIII => 4 CO2 + CoproporphyrinogenIII in the cytosol. Uroporphyrinogen Iii Decarboxylase (EC 4.1.1.37), encoded by pdag:4362423_01497.
- CoproporphyrinogenIII + 2 S-Adenosyl-L-methionine <=> ProtoporphyrinogenIX + 2 5'-Deoxyadenosine + 2 CO2 + 2 L-Methionine in the cytosol. Coproporphyrinogen-Iii:S-Adenosyl-L-Methionine Oxidoreductase(Decarboxylating) (EC 1.3.98.3, 1.3.99.22), encoded by pdag:4362423_01985 or cad:Curi_c18310.
- ProtoporphyrinogenIX + 3 mql7 <=> Protoporphyrin + 3 Menaquinol in the cytosol. protoporphyrinogen IX:menaquinone oxidoreductase (EC 1.3.5.3), encoded by pdag:4362423_01817.
- Protoporphyrin + Fe2+ <=> Heme + 2 H+ in the cytosol. FCLT (EC 4.99.1.1), encoded by pdag:4362423_01085.
- Mg + H2O + ATP + Protoporphyrin <=> Mg-protoporphyrin IX + ADP + Phosphate + 3 H+ in the cytosol. Magnesium-protoporphyrin IX chelatase (EC 6.6.1.1), encoded by fai:FAD_0586.